A KEGG organism pathway
Organism: Nocardia farcinica IFM 10152 (Prokaryotes > Bacteria > Actinomycetota > Nocardia)
Genes are placed on KEGG's reference pathway by orthology. The organism may not use every step.

[Reactions]
- Urea => CO2. Urea + H2O <=> CO2 + 2 Ammonia (R00131, EC 3.5.1.5). Catalysed by urease subunit alpha: ureC (NFA_25260); urease subunit beta: ureB (NFA_25250); urease subunit gamma: ureA (NFA_25240).
- Urea => Urea-1-carboxylate. ATP + Urea + HCO3- <=> ADP + Orthophosphate + Urea-1-carboxylate (R00774, EC 6.3.4.6). Catalysed by urea/guanidine carboxylase: NFA_22190.
- Urea-1-carboxylate => CO2. Urea-1-carboxylate + H2O <=> 2 CO2 + 2 Ammonia (R00005, EC 3.5.1.54). Catalysed by allophanate hydrolase: NFA_22180.
- Urea => HCO3-. Urea + 2 H2O <=> HCO3- + 2 Ammonia (R13420, EC 3.5.1.5). Catalysed by urease subunit alpha: ureC; urease subunit beta: ureB; urease subunit gamma: ureA.
- ATP + Guanidine + HCO3- <=> ADP + Orthophosphate + Carboxyguanidine (R13626, EC 6.3.4.26). Catalysed by urea/guanidine carboxylase: NFA_22190.

[Compounds on the reference map, across all species]
CO2; Urea; Urea-1-carboxylate; Cyanamide; Atrazine; Hydroxyatrazine; N-Isopropylammelide; Cyanuric acid; Biuret; Deisopropylatrazine; Deisopropylhydroxyatrazine; N-Ethylammelide; Deethylatrazine; Deisopropyldeethylatrazine; Ammeline; Ammelide; 2-Chloro-4-hydroxy-6-amino-1,3,5-triazine; Melamine; Cyromazine; N-Cyclopropylammeline; N-Cyclopropylammelide; 1-Carboxybiuret; Urea-1,3-dicarboxylate

Name of this pathway: Atrazine degradation - Nocardia farcinica IFM 10152
KEGG pathway nfa00791
Class: Metabolism > Xenobiotics biodegradation and metabolism
